S-adenosylmethioninamine biosynthesis in Thermofilum pendens Hrk 5

Class: Amine and polyamine biosynthesis. Proteins placed by automatic annotation (unreviewed entries).

Sub-pathway: S-adenosylmethioninamine from S-adenosyl-L-methionine
Step 1 of 1: adenosylmethionine decarboxylase (EC 4.1.1.50). Genes: speH (Tpen_0441, A1RXC0)
  S-adenosyl-L-methionine + H(+) = S-adenosyl 3-(methylsulfanyl)propylamine + CO2 [RHEA:15981]
